A KEGG organism pathway
Organism: Blautia massiliensis (Prokaryotes > Bacteria > Clostridia > Blautia)
Projected from a reference pathway through KEGG orthologs, so not all of it need apply to this organism.

## Reactions
2-Oxo-3-hydroxy-4-phosphobutanoate <=> O-Phospho-4-hydroxy-L-threonine. O-Phospho-4-hydroxy-L-threonine + 2-Oxoglutarate <=> 2-Oxo-3-hydroxy-4-phosphobutanoate + L-Glutamate (R05085, EC 2.6.1.52). Catalysed by phosphoserine aminotransferase: serC (LK422_04705).
D-Ribose 5-phosphate + D-Glyceraldehyde 3-phosphate + L-Glutamine => Pyridoxal phosphate. D-Ribose 5-phosphate + D-Glyceraldehyde 3-phosphate + L-Glutamine <=> Pyridoxal phosphate + L-Glutamate + 3 H2O + Orthophosphate (R10089, EC 4.3.3.6). Catalysed by pyridoxal 5'-phosphate synthase pdxS subunit: pdxS (LK422_03885); pyridoxal 5'-phosphate synthase pdxT subunit: pdxT (LK422_03880).
O-Phospho-4-hydroxy-L-threonine => 4-Hydroxy-L-threonine. O-Phospho-4-hydroxy-L-threonine + H2O <=> 4-Hydroxy-L-threonine + Orthophosphate (R05086, EC 4.2.3.1). Catalysed by threonine synthase: thrC (LK422_06065).
Pyridoxal => Pyridoxal phosphate. ATP + Pyridoxal <=> ADP + Pyridoxal phosphate (R00174, EC 2.7.1.35). Catalysed by pyridoxine kinase: LK422_09120.
Pyridoxine => Pyridoxine phosphate. ATP + Pyridoxine <=> ADP + Pyridoxine phosphate (R01909, EC 2.7.1.35). Catalysed by pyridoxine kinase: LK422_09120.
Pyridoxamine => Pyridoxamine phosphate. ATP + Pyridoxamine <=> ADP + Pyridoxamine phosphate (R02493, EC 2.7.1.35). Catalysed by pyridoxine kinase: LK422_09120.

This pathway is Vitamin B6 metabolism - Blautia massiliensis.
KEGG pathway bmas00750
Class: Metabolism > Metabolism of cofactors and vitamins

## Modules complete in this genome
Pyridoxal phosphate biosynthesis, R5P + glyceraldehyde-3P + glutamine => pyridoxal-P (M00916)
